RNA polymerase - Exiguobacterium acetylicum
KEGG pathway eace03020
Organism: Exiguobacterium acetylicum (Prokaryotes > Bacteria > Bacilli > Exiguobacterium)
Genes are placed on KEGG's reference pathway by orthology. The organism may not use every step.
Class: Genetic Information Processing > Transcription

Genes
rpoB (KKI46_00635): DNA-directed RNA polymerase subunit beta [K03043; EC 2.7.7.6]
rpoC (KKI46_00640): DNA-directed RNA polymerase subunit beta' [K03046; EC 2.7.7.6]
KKI46_00810: DNA-directed RNA polymerase subunit alpha [K03040; EC 2.7.7.6]
rpoZ (KKI46_10805): DNA-directed RNA polymerase subunit omega [K03060; EC 2.7.7.6]
rpoE (KKI46_14825): DNA-directed RNA polymerase subunit delta [K03048]
